CTP biosynthesis via salvage pathway in Fusarium globosum

Class: Pyrimidine metabolism. Proteins placed by automatic annotation (unreviewed entries).

Sub-pathway: CTP from cytidine
Step 1 of 3: uridine/cytidine kinase (EC 2.7.1.48). Genes: FGLOB1_12816 (A0A8H6CZ96)
  cytidine + ATP = CMP + ADP + H(+) [RHEA:24674]
  uridine + ATP = UMP + ADP + H(+) [RHEA:16825]
